Organism: Arabidopsis lyrata
Source: PlantRegMap
Method: promoter motif matches that lie in conserved elements or pass the FunTFBS conservation filter

Targets with a functional binding site (FunTFBS) (727):
311756, 312620, 312939, 313049, 313108, 313612, 314132, 314547, 315469, 315984, 316612, 316796, 316857, 316979, 317013, 317312, 317739, 317804, 317848, 319057, 319534, 319606, 319792, 320017, 320078,
320079, 320242, 321144, 322384, 322443, 322491, 323593, 323669, 323927, 325438, 326334, 328336, 329509, 329621, 330049, 330667, 330893, 331045, 331373, 332244, 332390, 332511, 332525, 332565, 332808,
333172, 333180, 333664, 334946, 335256, 335411, 337713, 337751, 338526, 339044, 339148, 339588, 339887, 340841, 341028, 341076, 341204, 341449, 343169, 343234, 343509, 344577, 345735, 346362, 346389,
346994, 348779, 349113, 349604, 350135, 350922, 351109, 351269, 351372, 351992, 352825, 353479, 353746, 354097, 354168, 354635, 354800, 355185, 355235, 355525, 355629, 356357, 356389, 356432, 357414,
357447, 357521, 358511, 359469, 359470, 470079, 470149, 470229, 470286, 470470, 470656, 470724, 470845, 470848, 471087, 471112, 471237, 471310, 471329, 471353, 471522, 471685, 471799, 471936, 472070,
472130, 472233, 472301, 472617, 472628, 472743, 472744, 473063, 473075, 473274, 473331, 473452, 473453, 473514, 473744, 473882, 474095, 474384, 474447, 474510, 474563, 474658, 474690, 474703, 474776,
474789, 474819, 475057, 475099, 475102, 475110, 475251, 475654, 475678, 475759, 475777, 475817, 476039, 476192, 476296, 476521, 476532, 476544, 476614, 476881, 477087, 477180, 477201, 477251, 477335,
477490, 477495, 477510, 477569, 477590, 477694, 477746, 477932, 477944, 478024, 478033, 478176, 478184, 478188, 478401, 478455, 478491, 478588, 478747, 479249, 479255, 479368, 479452, 479611, 479647,
479857, 480003, 480028, 480308, 480391, 480507, 480585, 480865, 480954, 481007, 481037, 481178, 481219, 481378, 481432, 481718, 481805, 481885, 482026, 482124, 482142, 482183, 482215, 482270, 482315,
482563, 482585, 482716, 482724, 482876, 482921, 483192, 483299, 483312, 483324, 483415, 483427, 483504, 483602, 483690, 483735, 483746, 483761, 483824, 483853, 483858, 484066, 484191, 484214, 484221,
484422, 484429, 484430, 484438, 484647, 484745, 484930, 484968, 485206, 485214, 485217, 485300, 485301, 485364, 485377, 485378, 485386, 485484, 485551, 485607, 485612, 485877, 485985, 486090, 486205,
486206, 486261, 486264, 486315, 486407, 486510, 486521, 486615, 486617, 486650, 486783, 486784, 486792, 486889, 486972, 487046, 487162, 487223, 487251, 487264, 487367, 487368, 487414, 487536, 487537,
487679, 487839, 487900, 488035, 488052, 488152, 488199, 488404, 488450, 488753, 488760, 488766, 488786, 488886, 488891, 488893, 489087, 489205, 489208, 489361, 489466, 489512, 489574, 490265, 490278,
490351, 490353, 490436, 490460, 490476, 490561, 490754, 490757, 490803, 490831, 491173, 491224, 491288, 491628, 491905, 491927, 491957, 492124, 492190, 492228, 492244, 492272, 492320, 492350, 492352,
492485, 492772, 492909, 493113, 493257, 493294, 493302, 493541, 493618, 493620, 494201, 494424, 494525, 494813, 494828, 494946, 495081, 495082, 495185, 495357, 495621, 495700, 495917, 495958, 495966,
495973, 496108, 496130, 496448, 496533, 496535, 496690, 496742, 496819, 496820, 496832, 496872, 496882, 496915, 497165, 497258, 497363, 497391, 887599, 887783, 887947, 887948, 888624, 889135, 889656,
890140, 890214, 891351, 892260, 893333, 893389, 893810, 893998, 894454, 895170, 895553, 895873, 896256, 896343, 897475, 897900, 898699, 898761, 900246, 900346, 900434, 900511, 900542, 900563, 900568,
900835, 900887, 900998, 901018, 901770, 901830, 902501, 902531, 902576, 902651, 902826, 903004, 903545, 903586, 903623, 904152, 905913, 906020, 906196, 906228, 906834, 906859, 907221, 907461, 907632,
908029, 908220, 910368, 910785, 911261, 911478, 911684, 911943, 912012, 912232, 912607, 912705, 912921, 913068, 913997, 914558, 915066, 915237, 915450, 915974, 916200, 916806, 917563, 917651, 917652,
917892, 917939, 918021, 918394, 918430, 918552, 919111, 919222, 919313, 919333, 919404, 919585, 919679, 919890, 920074, 920387, 920489, 920571, 920896, 921187, 921424, 921634, 921635, 921730, 921939,
922127, 922420, 922479, 922541, 922711, 922906, 922978, 923008, 923155, 923591, 923800, 924040, 924111, 924514, 924869, 924918, 925053, 925100, 925338, 925827, 925912, 926121, 926296, 926369, 926472,
926527, 926719, 926783, 926998, 927007, 927077, 927083, 927086, 927187, 927337, 927433, 927596, 927597, 927661, 927851, 927852, 927934, 928106, 928241, 928275, 928372, 928402, 928663, 928694, 928719,
928861, 928923, 928964, 929511, 929617, 929618, 929884, 930053, 930189, 930194, 930508, 930710, 930741, 930742, 930743, 930917, 930960, 930998, 931131, 931262, 931276, 931308, 931326, 931330, 931346,
931490, 932004, 932028, 932031, 932182, 932206, 932592, 932616, 932821, 932978, 933004, 933265, 933558, 933612, 933625, 933782, 933914, 933942, 934005, 934247, 934248, 934288, 934382, 934641, 934717,
934718, 935028, 935085, 935265, 935295, 935303, 935374, 935522, 935540, 935630, 936345, 936415, 936544, 936746, 936837, 936864, 937299, 937568, 937642, 937677, 937728, 937828, 937924, 937966, 937992,
938064, 938089, 938102, 938177, 938234, 938241, 938606, 938731, 938800, 939031, 939042, 939090, 939096, 939468, 939472, 939730, 939759, 939814, 939998, 940009, 940070, 940271, 940276, 940425, 940511,
940598, 940645, 940920, 941038, 941065, 941393, 941399, 941401, 941410, 941442, 941565, 941736, 941879, 942058, 942362, 942397, 942815, 942918, 942976, 942977, 943031, 943112, 943448, 943606, 943758,
943760, 943791, 943869, 944003, 944105, 944190, 944199, 944272, 944415, 944508, 944516, 944813, 945147, 945268, 945361, 945375, 945424, 945520, 945578, 945678, 945927, 945928, 946256, 946420, 946608,
946845, 946863, 947914, 948327, 948810, 948811, 948818, 949114, 949189, 949197, 949376, 949638, 949660, 949753, 950270, 950365, 950366, 950681, 950832, 950837, 950891, 950983, 951491, 951500, 951503,
951726, 952276

Targets with a motif in a conserved element (1335):
311286, 311407, 311431, 311525, 311551, 311790, 311843, 311956, 311964, 312030, 312408, 312429, 312568, 312611, 312653, 312664, 312791, 312925, 312970, 313028, 313056, 313414, 313543, 313572, 313937,
314093, 314348, 314752, 314800, 315023, 315035, 315042, 315436, 316118, 316221, 316241, 316265, 316266, 316317, 316721, 316768, 316927, 316941, 317350, 317389, 317456, 317700, 317764, 317768, 317774,
317922, 317971, 317994, 318005, 318716, 318738, 318925, 319460, 319461, 319751, 320067, 320281, 320539, 320982, 321364, 321394, 321431, 321547, 321591, 322085, 322448, 322596, 322639, 322643, 322696,
323007, 323036, 323132, 323231, 323502, 323679, 323930, 324018, 324027, 324032, 324042, 324444, 324619, 324620, 324943, 324948, 325028, 325054, 325400, 325490, 325857, 325871, 326056, 326110, 326186,
326244, 326528, 326738, 326742, 326991, 327036, 327182, 327335, 327351, 327685, 327819, 328588, 328832, 328881, 328905, 329043, 329065, 329112, 329472, 329616, 329817, 329840, 330015, 330455, 330484,
330970, 331395, 331733, 331786, 331859, 332111, 332329, 332761, 333080, 333224, 333465, 334268, 334309, 334563, 334708, 334804, 334813, 334826, 335126, 335306, 335514, 336321, 336805, 336994, 337119,
338529, 338750, 339216, 339423, 339448, 339633, 339769, 340386, 340538, 341965, 342182, 342565, 343089, 343571, 343891, 345092, 346451, 346452, 346453, 346455, 347509, 347894, 348107, 349233, 349284,
349318, 349820, 350449, 350459, 350872, 351347, 351421, 352044, 352054, 352144, 352174, 352245, 353398, 353574, 353618, 353623, 353917, 354188, 354244, 354568, 355133, 355547, 355755, 355779, 356484,
356549, 357563, 358193, 358267, 358300, 358729, 358942, 359035, 359111, 359344, 470066, 470081, 470083, 470088, 470233, 470234, 470295, 470308, 470321, 470332, 470333, 470335, 470436, 470695, 470748,
470815, 470889, 470899, 470900, 470906, 470999, 471138, 471142, 471202, 471258, 471331, 471351, 471352, 471354, 471398, 471432, 471447, 471564, 471574, 471668, 471712, 471767, 471781, 471782, 471861,
471939, 472093, 472127, 472139, 472171, 472201, 472216, 472263, 472387, 472389, 472398, 472410, 472481, 472519, 472531, 472603, 472678, 472693, 472731, 472942, 473002, 473107, 473228, 473232, 473256,
473339, 473366, 473379, 473408, 473473, 473506, 473703, 473812, 473830, 473992, 473993, 474015, 474111, 474173, 474178, 474340, 474375, 474397, 474413, 474555, 474651, 474778, 474896, 474944, 474974,
474999, 475014, 475074, 475075, 475101, 475111, 475147, 475153, 475269, 475376, 475515, 475539, 475688, 475783, 475845, 475905, 475946, 475966, 476148, 476244, 476300, 476333, 476340, 476449, 476564,
476570, 476571, 476572, 476589, 476592, 476613, 476765, 476776, 476807, 476817, 476912, 477028, 477185, 477193, 477288, 477291, 477320, 477332, 477366, 477426, 477514, 477717, 477718, 477812, 477867,
477894, 477918, 477974, 478006, 478009, 478079, 478282, 478286, 478288, 478294, 478443, 478464, 478465, 478466, 478641, 478642, 478716, 478721, 478773, 478879, 478958, 478960, 479057, 479156, 479167,
479309, 479336, 479344, 479345, 479356, 479380, 479404, 479428, 479436, 479490, 479518, 479639, 479684, 479722, 479745, 479878, 479910, 479911, 480018, 480033, 480132, 480202, 480213, 480227, 480346,
480466, 480488, 480553, 480608, 480697, 480698, 480728, 480760, 480864, 480913, 480941, 480991, 481003, 481036, 481046, 481154, 481536, 481564, 481583, 481647, 481687, 481719, 481760, 481792, 481807,
481811, 482017, 482042, 482064, 482091, 482095, 482182, 482339, 482362, 482441, 482460, 482461, 482469, 482470, 482479, 482511, 482556, 482594, 482613, 482670, 482689, 482818, 482837, 482844, 482892,
482928, 482933, 482947, 483012, 483031, 483038, 483092, 483125, 483133, 483318, 483444, 483491, 483517, 483518, 483603, 483627, 483803, 483843, 483894, 484005, 484011, 484013, 484042, 484057, 484073,
484087, 484096, 484143, 484163, 484168, 484188, 484195, 484333, 484370, 484562, 484617, 484701, 484760, 484858, 484959, 484963, 485059, 485153, 485156, 485240, 485242, 485260, 485313, 485327, 485388,
485410, 485427, 485493, 485521, 485548, 485557, 485580, 485748, 485754, 485760, 485794, 485874, 485917, 485977, 486045, 486057, 486116, 486123, 486150, 486203, 486262, 486311, 486312, 486318, 486545,
486559, 486577, 486578, 486762, 486867, 486870, 486924, 486992, 486999, 487009, 487022, 487058, 487063, 487065, 487101, 487226, 487244, 487276, 487306, 487361, 487366, 487448, 487469, 487477, 487528,
487629, 487696, 487746, 487751, 487754, 487772, 487999, 488074, 488075, 488076, 488160, 488218, 488236, 488330, 488358, 488367, 488472, 488495, 488603, 488629, 488722, 488737, 488738, 488788, 488800,
488820, 488848, 488851, 488869, 488877, 488878, 488888, 488897, 488920, 488925, 489009, 489019, 489021, 489043, 489072, 489144, 489170, 489250, 489253, 489277, 489289, 489351, 489362, 489420, 489571,
489606, 489648, 489651, 489752, 489753, 489810, 489845, 489848, 489910, 489952, 489963, 490158, 490276, 490316, 490384, 490412, 490443, 490474, 490566, 490601, 490680, 490712, 490732, 490755, 490770,
490823, 490856, 490867, 490872, 490886, 490979, 491005, 491027, 491028, 491075, 491076, 491080, 491122, 491170, 491240, 491252, 491262, 491303, 491329, 491382, 491569, 491683, 491684, 491722, 491771,
491772, 491776, 491807, 491808, 491809, 491816, 491902, 491980, 491981, 492004, 492087, 492088, 492106, 492129, 492151, 492258, 492273, 492423, 492459, 492486, 492487, 492557, 492732, 492752, 492783,
492810, 492911, 492918, 492955, 493019, 493170, 493268, 493326, 493467, 493476, 493483, 493513, 493585, 493697, 493920, 493934, 494092, 494100, 494156, 494277, 494484, 494541, 494602, 494659, 494684,
494724, 494744, 494802, 494824, 494914, 494938, 494942, 495016, 495022, 495046, 495092, 495156, 495170, 495179, 495214, 495215, 495242, 495389, 495420, 495487, 495562, 495568, 495591, 495607, 495608,
495630, 495645, 495652, 495654, 495662, 495766, 495811, 495843, 495889, 496014, 496030, 496097, 496212, 496246, 496269, 496271, 496297, 496330, 496427, 496512, 496513, 496551, 496612, 496632, 496649,
496651, 496682, 496683, 496747, 496782, 496783, 496844, 496845, 497040, 497238, 497264, 497343, 497374, 887464, 887692, 887793, 887824, 888595, 888668, 888858, 889153, 889727, 889984, 890357, 890595,
890638, 890688, 890769, 890983, 891161, 891234, 891509, 891588, 892013, 892173, 892272, 892520, 892707, 892739, 893517, 893654, 893752, 894371, 894704, 894853, 895385, 895824, 896340, 896342, 896469,
896474, 897155, 897247, 897698, 897711, 897839, 897870, 897920, 898671, 898746, 898991, 899207, 899237, 899271, 899705, 899731, 899747, 899871, 899936, 899984, 900004, 900413, 900483, 901241, 901326,
901398, 901436, 901754, 901794, 901854, 901971, 902143, 902240, 902358, 902514, 902529, 902855, 903021, 903949, 904083, 904129, 904771, 904884, 905222, 905549, 905698, 905825, 906399, 906507, 906541,
906639, 906699, 906954, 907160, 907480, 907854, 907912, 908032, 908089, 908102, 908458, 908599, 908719, 908864, 909412, 909633, 909652, 909736, 909750, 909785, 910096, 910333, 910369, 910550, 911029,
911053, 911263, 911461, 911627, 911640, 912222, 912370, 912397, 912549, 912582, 912699, 912952, 913045, 913285, 913356, 913449, 913657, 913777, 914276, 914546, 915270, 915392, 915783, 915870, 915977,
916303, 916799, 917793, 918499, 918538, 918566, 918726, 918858, 918979, 918980, 919108, 919164, 919175, 919181, 919226, 919388, 919623, 919625, 919812, 919825, 920022, 920141, 920142, 920143, 920164,
920318, 920395, 920412, 920472, 920474, 920522, 920561, 920564, 920567, 920616, 920672, 920744, 920787, 920844, 920924, 920943, 921022, 921072, 921153, 921163, 921335, 921531, 921700, 921775, 921800,
921869, 921873, 922244, 922245, 922355, 922436, 922559, 922760, 922794, 922911, 922937, 922996, 923056, 923075, 923241, 923242, 923338, 923497, 923615, 923636, 923651, 923739, 923770, 923832, 923925,
924071, 924117, 924164, 924165, 924173, 924484, 924667, 924738, 924973, 924988, 925035, 925080, 925104, 925203, 925518, 925638, 926497, 926563, 926759, 926763, 926945, 926969, 926972, 926999, 927059,
927133, 927204, 927239, 927333, 927476, 927506, 927508, 927522, 927538, 927565, 927684, 927706, 927721, 927816, 927862, 927902, 927993, 928122, 928208, 928248, 928343, 928405, 928411, 928461, 928475,
928476, 928508, 928513, 928599, 928823, 928875, 928962, 929222, 929307, 929350, 929358, 929397, 929509, 929584, 929585, 929616, 929662, 929675, 929690, 929724, 929759, 929776, 929797, 929807, 929965,
930123, 930298, 930439, 930537, 930580, 930634, 930770, 930834, 930902, 930907, 930930, 930934, 931036, 931049, 931158, 931271, 931277, 931405, 931493, 931532, 931769, 932055, 932059, 932171, 932172,
932181, 932189, 932325, 932367, 932444, 932470, 932683, 932725, 933024, 933062, 933390, 933491, 933693, 933745, 933819, 933824, 933869, 933903, 933974, 933983, 933986, 934136, 934168, 934205, 934293,
934330, 934422, 934426, 934441, 934591, 934672, 934685, 934787, 934847, 934902, 934984, 934985, 935099, 935114, 935207, 935233, 935260, 935376, 935473, 935518, 935552, 935619, 935623, 935625, 935657,
935697, 935783, 935792, 935860, 936487, 936663, 936858, 937138, 937278, 937391, 937399, 937638, 937789, 937821, 937893, 937908, 937985, 938068, 938084, 938194, 938223, 938226, 938312, 938330, 938540,
938542, 938591, 938592, 938877, 939075, 939179, 939208, 939440, 939441, 939454, 939455, 939482, 939699, 939745, 939859, 939865, 939904, 939971, 940069, 940289, 940290, 940294, 940325, 940494, 940535,
940606, 940609, 940652, 940670, 940682, 940683, 940821, 940836, 940873, 940877, 940882, 940949, 941015, 941044, 941166, 941238, 941243, 941278, 941293, 941395, 941455, 941476, 941545, 941582, 941712,
941719, 941731, 941877, 941921, 941995, 942023, 942024, 942029, 942118, 942140, 942257, 942357, 942358, 942548, 942697, 942793, 942896, 943062, 943350, 943396, 943398, 943421, 943471, 943502, 943671,
943750, 943792, 943822, 943862, 943904, 943987, 943995, 944002, 944131, 944202, 944253, 944293, 944342, 944404, 944429, 944474, 944494, 944495, 944600, 944624, 944709, 944716, 944731, 944745, 945018,
945110, 945111, 945158, 945162, 945184, 945389, 945441, 945524, 945626, 945757, 946012, 946047, 946158, 946315, 946347, 946348, 946418, 946602, 946663, 946668, 946724, 946791, 946991, 947166, 947402,
947483, 947487, 947658, 947665, 947666, 947705, 947828, 947862, 948218, 948398, 948401, 948708, 948717, 949022, 949039, 949040, 949044, 949048, 949051, 949105, 949118, 949390, 949403, 949413, 949481,
949747, 949772, 949847, 949862, 949887, 949937, 949952, 950049, 950107, 950332, 950339, 950526, 950897, 950950, 951098, 951139, 951209, 951254, 951257, 951297, 951309, 951310, 951350, 951363, 951366,
951380, 951452, 951505, 951584, 951606, 951710, 951815, 951910, 951932, 952424

Regulon: 951352 targets
